A KEGG organism pathway
Organism: Endozoicomonas euniceicola (Prokaryotes > Bacteria > other Gammaproteobacteria > Endozoicomonas)
Derived from the reference map by orthology, which does not show that the pathway is active here.

Reaction sequence 1 (genes listed for only part of it)
1. L-Aspartate => Iminoaspartate. L-Aspartate + Oxygen <=> Iminoaspartate + Hydrogen peroxide (R00481, EC 1.4.3.16). Catalysed by L-aspartate oxidase: nadB (NX720_01005).
2. Iminoaspartate => Quinolinate. Quinolinate + 2 H2O + Orthophosphate <=> Iminoaspartate + Glycerone phosphate (R04292, EC 2.5.1.72). Catalysed by quinolinate synthase: nadA (NX720_02295).
3. Quinolinate => Nicotinate D-ribonucleotide. Nicotinate D-ribonucleotide + Diphosphate + CO2 <=> Quinolinate + 5-Phospho-alpha-D-ribose 1-diphosphate (R03348, EC 2.4.2.19). Catalysed by nicotinate-nucleotide pyrophosphorylase (carboxylating): nadC (NX720_05965).
4. Nicotinate D-ribonucleotide <=> Deamino-NAD+. Reaction R03005. No gene is listed for this step.
5. Deamino-NAD+ => NAD+. ATP + Deamino-NAD+ + L-Glutamine + H2O <=> AMP + Diphosphate + NAD+ + L-Glutamate (R00257, EC 6.3.5.1). Catalysed by NAD+ synthase (glutamine-hydrolysing): NX720_21095.

Further reactions
* Nicotinate D-ribonucleotide <=> Nicotinate. Nicotinate D-ribonucleotide + Diphosphate + ADP + Orthophosphate <=> Nicotinate + 5-Phospho-alpha-D-ribose 1-diphosphate + ATP + H2O + H+ (R01724, EC 6.3.4.21). Catalysed by nicotinate phosphoribosyltransferase: pncB (NX720_23120).
* Nicotinate D-ribonucleotide => Nicotinate D-ribonucleoside. Nicotinate D-ribonucleotide + H2O <=> Nicotinate D-ribonucleoside + Orthophosphate (R03346, EC 3.1.3.5). Catalysed by 5'/3'-nucleotidase: surE (NX720_25535); 5'-nucleotidase / UDP-sugar diphosphatase: ushA (NX720_09805), NX720_09810.
* Nicotinate D-ribonucleoside <=> Nicotinate. Nicotinate D-ribonucleoside + Orthophosphate <=> Nicotinate + alpha-D-Ribose 1-phosphate + H+ (R02295, EC 2.4.2.1). Catalysed by purine-nucleoside phosphorylase: deoD (NX720_09815).
* Deamino-NAD+ => Nicotinate D-ribonucleotide. Deamino-NAD+ + H2O <=> AMP + Nicotinate D-ribonucleotide (R03004, EC 3.6.1.22, 3.6.1.9). Catalysed by NAD+ diphosphatase: nudC (NX720_23845); nucleoside triphosphate diphosphatase: mazG (NX720_00895).
* Nicotinamide => Nicotinate. Nicotinamide + H2O <=> Nicotinate + Ammonia (R01268, EC 3.5.1.19). Catalysed by nicotinamidase/pyrazinamidase: NX720_23115.
* NAD+ => Nicotinamide D-ribonucleotide. NAD+ + H2O <=> AMP + Nicotinamide D-ribonucleotide (R00103, EC 3.6.1.22, 3.6.1.9). Catalysed by NAD+ diphosphatase: nudC; nucleoside triphosphate diphosphatase: mazG.
* NAD+ => NADP+. ATP + NAD+ <=> ADP + NADP+ (R00104, EC 2.7.1.23). Catalysed by NAD+ kinase: NX720_02060.
* NAD+ <=> NADP+. NADPH + NAD+ <=> NADP+ + NADH (R00112, EC 1.6.1.1). Catalysed by NAD(P) transhydrogenase: sthA (NX720_00665).
* NAD+ => Nicotinamide. NAD+ + Histone N6-acetyl-L-lysine + H2O <=> Nicotinamide + Histone-L-lysine + O-Acetyl-ADP-ribose + H+ (R10633, EC 2.3.1.286). Catalysed by NAD-dependent protein deacetylase/lipoamidase: cobB (NX720_23480).
* NAD+ => Nicotinamide. NAD+ + Protein N6-acetyl-L-lysine + H2O <=> Nicotinamide + Protein lysine + O-Acetyl-ADP-ribose + H+ (R10634, EC 2.3.1.286). Catalysed by NAD-dependent protein deacetylase/lipoamidase: cobB.
* NAD+ <=> NADP+. NADPH + NAD+ + H+ <=> NADP+ + NADH + H+ (R13176, EC 7.1.1.1). Catalysed by proton-translocating NAD(P)+ transhydrogenase subunit alpha: NX720_09350; proton-translocating NAD(P)+ transhydrogenase subunit beta: pntB (NX720_09345).
* Nicotinamide D-ribonucleotide => Nicotinate D-ribonucleotide. Nicotinamide D-ribonucleotide + H2O <=> Nicotinate D-ribonucleotide + Ammonia (R02322, EC 3.5.1.42). Catalysed by nicotinamide-nucleotide amidase: NX720_22600.
* Nicotinamide D-ribonucleotide => Nicotinamide-beta-riboside. Nicotinamide D-ribonucleotide + H2O <=> Nicotinamide-beta-riboside + Orthophosphate (R02323, EC 3.1.3.5). Catalysed by 5'/3'-nucleotidase: surE; 5'-nucleotidase / UDP-sugar diphosphatase: ushA, NX720_09810.
* Nicotinamide-beta-riboside <=> Nicotinamide. Nicotinamide-beta-riboside + Orthophosphate <=> Nicotinamide + alpha-D-Ribose 1-phosphate (R02294, EC 2.4.2.1). Catalysed by purine-nucleoside phosphorylase: deoD.

Name of this pathway: Nicotinate and nicotinamide metabolism - Endozoicomonas euniceicola
KEGG pathway eei00760
Class: Metabolism > Metabolism of cofactors and vitamins
